RNA biosynthesis > transcriptional regulation > bZIP  transcription factor superfamily
Cenchrus purpureus, MapMan bin assignment (PLAZA 5.0)

Identifier: 15.5.4
Parent bin: RNA biosynthesis > transcriptional regulation
Child terms with annotated genes: RNA biosynthesis > transcriptional regulation > bZIP  transcription factor superfamily > transcription factor (bZIP) (128); RNA biosynthesis > transcriptional regulation > bZIP  transcription factor superfamily > transcription factor (DOG) (6); RNA biosynthesis > transcriptional regulation > bZIP  transcription factor superfamily > transcription factor (HY5) (6); RNA biosynthesis > transcriptional regulation > bZIP  transcription factor superfamily > TGA transcription factor activity (43)

RNA biosynthesis > transcriptional regulation > bZIP  transcription factor superfamily > transcription factor (bZIP) (128):
GWHGAORA002281, GWHGAORA002966, GWHGAORA002974, GWHGAORA003095, GWHGAORA003118, GWHGAORA003369, GWHGAORA003415, GWHGAORA003941, GWHGAORA004442, GWHGAORA005057, GWHGAORA005392, GWHGAORA005424, GWHGAORA005920, GWHGAORA006093, GWHGAORA006116, GWHGAORA007389, GWHGAORA007519, GWHGAORA007556, GWHGAORA007813, GWHGAORA007915, GWHGAORA008546, GWHGAORA009246, GWHGAORA009250, GWHGAORA009286, GWHGAORA009521,
GWHGAORA009568, GWHGAORA011252, GWHGAORA011300, GWHGAORA011335, GWHGAORA012295, GWHGAORA012315, GWHGAORA014147, GWHGAORA014489, GWHGAORA014757, GWHGAORA015157, GWHGAORA015186, GWHGAORA015214, GWHGAORA015533, GWHGAORA015717, GWHGAORA016041, GWHGAORA016563, GWHGAORA016867, GWHGAORA016893, GWHGAORA019158, GWHGAORA019776, GWHGAORA019913, GWHGAORA019968, GWHGAORA020015, GWHGAORA020181, GWHGAORA022418,
GWHGAORA023914, GWHGAORA025114, GWHGAORA025397, GWHGAORA026069, GWHGAORA026885, GWHGAORA027294, GWHGAORA027432, GWHGAORA028151, GWHGAORA028806, GWHGAORA028820, GWHGAORA029203, GWHGAORA030800, GWHGAORA030852, GWHGAORA031210, GWHGAORA031268, GWHGAORA031550, GWHGAORA032192, GWHGAORA034787, GWHGAORA034802, GWHGAORA035075, GWHGAORA036665, GWHGAORA036755, GWHGAORA037186, GWHGAORA037210, GWHGAORA037941,
GWHGAORA038046, GWHGAORA038329, GWHGAORA038408, GWHGAORA038876, GWHGAORA039507, GWHGAORA039928, GWHGAORA040107, GWHGAORA042389, GWHGAORA043604, GWHGAORA044166, GWHGAORA044218, GWHGAORA044853, GWHGAORA045170, GWHGAORA045225, GWHGAORA045517, GWHGAORA045560, GWHGAORA046874, GWHGAORA047082, GWHGAORA048248, GWHGAORA048287, GWHGAORA049760, GWHGAORA049967, GWHGAORA050023, GWHGAORA050443, GWHGAORA050566,
GWHGAORA050603, GWHGAORA050625, GWHGAORA051447, GWHGAORA053017, GWHGAORA053140, GWHGAORA054249, GWHGAORA055242, GWHGAORA055790, GWHGAORA055867, GWHGAORA056687, GWHGAORA057043, GWHGAORA057263, GWHGAORA057732, GWHGAORA058154, GWHGAORA058202, GWHGAORA058516, GWHGAORA058551, GWHGAORA058673, GWHGAORA058699, GWHGAORA058780, GWHGAORA059024, GWHGAORA059339, GWHGAORA060592, GWHGAORA060854, GWHGAORA060920,
GWHGAORA062179, GWHGAORA064339, GWHGAORA064890

RNA biosynthesis > transcriptional regulation > bZIP  transcription factor superfamily > transcription factor (DOG) (6):
GWHGAORA003865, GWHGAORA031530, GWHGAORA033719, GWHGAORA038815, GWHGAORA041298, GWHGAORA044875

RNA biosynthesis > transcriptional regulation > bZIP  transcription factor superfamily > transcription factor (HY5) (6):
GWHGAORA015785 GWHGAORA029608 GWHGAORA033800 GWHGAORA041145 GWHGAORA056912 GWHGAORA058780

RNA biosynthesis > transcriptional regulation > bZIP  transcription factor superfamily > TGA transcription factor activity (43):
GWHGAORA003143, GWHGAORA003393, GWHGAORA005441, GWHGAORA005533, GWHGAORA005747, GWHGAORA005804, GWHGAORA008617, GWHGAORA010585, GWHGAORA011290, GWHGAORA012931, GWHGAORA015733, GWHGAORA016592, GWHGAORA021141, GWHGAORA021179, GWHGAORA022039, GWHGAORA027340, GWHGAORA029500, GWHGAORA030222, GWHGAORA030849, GWHGAORA031230, GWHGAORA032990, GWHGAORA035988, GWHGAORA038091, GWHGAORA038351, GWHGAORA038375,
GWHGAORA038385, GWHGAORA040165, GWHGAORA040468, GWHGAORA040990, GWHGAORA042001, GWHGAORA042879, GWHGAORA042948, GWHGAORA045205, GWHGAORA045519, GWHGAORA048092, GWHGAORA050010, GWHGAORA055729, GWHGAORA056650, GWHGAORA057001, GWHGAORA058715, GWHGAORA063318, GWHGAORA064551, GWHGAORA064748
